superpathway of ammonia assimilation (plants)

Organism: Kalanchoe fedtschenkoi
Source: KfedtschenkoiCyc enzyme list, placed on PMN pathways by enzyme name (computationally predicted pathway/genome database)

Identifier: PWY-3282
Synonyms: GS/GOGAT pathway
Pathway class: Ammonia Assimilation
Sub-pathways: ammonia assimilation cycle II; ammonia assimilation cycle I
Evidence in the reference record: curator inference

Summary (from the reference record of this pathway):
The primary nitrogen assimilation routes in photosynthetic eukaryotes and prokaryotes are nitrogen fixation, nitrate assimilation, and ammonia assimilation. Ammonia is liberated by photorespiration, protein and amino acid metabolism, and the breakdown of nitrogen transport compounds. The rate of ammonia generation during photorespiration is about 10 times the rate of nitrate assimilation. The ammonia released from photorespiration is immediately re-assimilated via the ammonia assimilation cycle. The net result of this cycle is the conversion of one molecule of ammonia to one molecule of glutamate at the expense of one ATP molecule. The pathway includes two steps catalyzed by glutamine synthetase (GS) and glutamate synthase (also known as glutamine oxoglutarate aminotansferase or GOGAT), and thus is often referred to as the GS/GOGAT pathway. Two types of GOGAT are known in photosynthetic organisms - NADH-dependent, and ferredoxin-dependent. NADH-GOGAT is found in the nucleus of vascular plants, fungi, and diatoms. The ferredoxin-dependent enzyme is only found in Cyanobacteria and photosynthetic eukaryotes. Plants possess both enzymes. An NADPH-dependent version of GOGAT is found in non-photosynthetic bacteria and archaea (see ammonia assimilation cycle III).

Reaction steps:
[ammonia assimilation cycle II]
1. ammonium + L-glutamate + ATP => H+ + L-glutamine + ADP + phosphate (EC 6.3.1.2; GLUTAMINESYN-RXN)
   enzyme: glutamine synthetase, encoded by Kaladp0076s0222, Kaladp0008s0580, Kaladp0278s0018, Kaladp0088s0112, Kaladp0055s0551, Kaladp0822s0015, Kaladp0095s0804, Kaladp0095s0806, Kaladp0039s0350, Kaladp0062s0062
2. 2-oxoglutarate + L-glutamine + 2 reduced ferredoxin [iron-sulfur] cluster + 2 H+ => 2 L-glutamate + 2 oxidized ferredoxin [iron-sulfur] cluster (EC 1.4.7.1; GLUTAMATE-SYNTHASE-FERREDOXIN-RXN)
   enzyme: glutamate dehydrogenase (ferredoxin), encoded by Kaladp0036s0119, Kaladp0037s0378
[L-glutamate biosynthesis IV]
3. L-glutamine + 2-oxoglutarate + NADH + H+ => 2 L-glutamate + NAD+ (EC 1.4.1.14; GLUTAMATE-SYNTHASE-NADH-RXN)
   enzyme: glutamate synthase, encoded by Kaladp0052s0004

Genes (13): Kaladp0076s0222, Kaladp0008s0580, Kaladp0278s0018, Kaladp0088s0112, Kaladp0055s0551, Kaladp0822s0015, Kaladp0095s0804, Kaladp0095s0806, Kaladp0039s0350, Kaladp0062s0062, Kaladp0036s0119, Kaladp0037s0378, Kaladp0052s0004
